Organism: Neogale vison. Proteins placed by automatic annotation (unreviewed entries).

Member: palmitoyl-CoA hydrolase (EC 3.1.2.2). Genes: ACOT11 (A0A8C7AVQ6)
  hexadecanoyl-CoA + H2O = hexadecanoate + CoA + H(+) [RHEA:16645]
  tetradecanoyl-CoA + H2O = tetradecanoate + CoA + H(+) [RHEA:40119]
  dodecanoyl-CoA + H2O = dodecanoate + CoA + H(+) [RHEA:30135]
  butanoyl-CoA + H2O = butanoate + CoA + H(+) [RHEA:40111]
Member: unspecific monooxygenase (EC 1.14.14.1). Genes: CP2E1 (U6CPY2), ENSNVIG00000010037.1 (A0A8C7AYN8)
  an organic molecule + reduced [NADPH--hemoprotein reductase] + O2 = an alcohol + oxidized [NADPH--hemoprotein reductase] + H2O + H(+) [RHEA:17149]
  (5Z,8Z,11Z,14Z,17Z)-eicosapentaenoate + reduced [NADPH--hemoprotein reductase] + O2 = 19-hydroxy-(5Z,8Z,11Z,14Z,17Z)-eicosapentaenoate + oxidized [NADPH--hemoprotein reductase] + H2O + H(+) [RHEA:39787]
  (5Z,8Z,11Z)-eicosatrienoate + reduced [NADPH--hemoprotein reductase] + O2 = 19-hydroxy-(5Z,8Z,11Z)-eicosatrienoate + oxidized [NADPH--hemoprotein reductase] + H2O + H(+) [RHEA:50076]
  dodecanoate + reduced [NADPH--hemoprotein reductase] + O2 = 11-hydroxydodecanoate + oxidized [NADPH--hemoprotein reductase] + H2O + H(+) [RHEA:39751]
  (4Z,7Z,10Z,13Z,16Z,19Z)-docosahexaenoate + reduced [NADPH--hemoprotein reductase] + O2 = 21-hydroxy-(4Z,7Z,10Z,13Z,16Z,19Z)-docosahexaenoate + oxidized [NADPH--hemoprotein reductase] + H2O + H(+) [RHEA:50088]
  tetradecanoate + reduced [NADPH--hemoprotein reductase] + O2 = 13-hydroxytetradecanoate + oxidized [NADPH--hemoprotein reductase] + H2O + H(+) [RHEA:50096]
Member. Genes: ENSNVIG00000000839.1 (A0A8C7A753)
  butanoyl-CoA + H2O = butanoate + CoA + H(+) [RHEA:40111]
Other members. Genes: TM189 (U6D976), LOC122915980 (A0A8C7APT1)

Pathway: fatty acid metabolism (lipid metabolism) in Neogale vison.
